Purine nucleoside salvage in Thioclava pacifica DSM 10166

Class: Purine metabolism. Proteins placed by automatic annotation (unreviewed entries).

Other members. Genes: TP2_06980 (A0A074JAT7)
